Bacteroides cellulosilyticus BFG-250

Carbohydrate-active enzymes of this genome, by CAZy family (locus or protein name [GenBank protein]).
Taxonomy ID: 246787
Lineage: cellular organisms; Bacteria; Pseudomonadati; FCB group; Bacteroidota/Chlorobiota group; Bacteroidota; Bacteroidia; Bacteroidales; Bacteroidaceae; Bacteroides
Glycoside Hydrolases (GH) in 347 proteins; GlycosylTransferases (GT) in 91 proteins; Polysaccharide Lyases (PL) in 29 proteins; Carbohydrate Esterases (CE) in 34 proteins; Carbohydrate-Binding Modules (CBM) in 51 proteins

GH2 (32): K6V21_08135 [UBD71360.1]; K6V21_04915 [UBD70774.1]; K6V21_02725 [UBD70364.1]; K6V21_02335 [UBD70291.1]; K6V21_01120 [UBD72179.1]; K6V21_06980 [UBD71151.1]; K6V21_00225 [UBD69901.1]; K6V21_22810 [UBD69171.1]; K6V21_04850 [UBD70761.1]; K6V21_23345 [UBD69272.1]; K6V21_15945 [UBD67923.1]; K6V21_05835 [UBD70937.1]; K6V21_06540 [UBD71067.1]; K6V21_09650 [UBD71640.1]; K6V21_24190 [UBD69430.1]; K6V21_03455 [UBD70498.1]; K6V21_05255 [UBD70833.1]; K6V21_24630 [UBD69509.1]; K6V21_12625 [UBD72274.1]; K6V21_09640 [UBD71638.1]; K6V21_22755 [UBD72372.1]; K6V21_08215 [UBD71375.1]; K6V21_09660 [UBD71642.1]; K6V21_11805 [UBD72046.1]; K6V21_03750 [UBD70551.1]; K6V21_16125 [UBD67955.1]; K6V21_03510 [UBD70508.1]; K6V21_24080 [UBD69408.1]; K6V21_13475 [UBD67490.1]; K6V21_22760 [UBD69162.1]; K6V21_09590 [UBD71628.1]; K6V21_20335 [UBD68722.1]
GH2+CBMnc (1): K6V21_04330 [UBD70664.1]
GH3 (21): K6V21_03300 [UBD72195.1]; K6V21_02015 [UBD70231.1]; K6V21_04745 [UBD70741.1]; K6V21_13455 [UBD67488.1]; K6V21_23340 [UBD69271.1]; K6V21_01590 [UBD70152.1]; K6V21_02750 [UBD70369.1]; K6V21_03235 (BglX) [UBD70461.1]; K6V21_07690 (BglX) [UBD71278.1]; K6V21_01985 [UBD70226.1]; K6V21_09685 [UBD71647.1]; K6V21_08140 [UBD71361.1]; K6V21_06905 [UBD71137.1]; K6V21_02730 [UBD70365.1]; K6V21_06220 [UBD71008.1]; K6V21_12775 (BglX) [UBD67361.1]; K6V21_02020 [UBD70232.1]; K6V21_03845 [UBD70570.1]; K6V21_01585 (BglX) [UBD70151.1]; K6V21_04410 [UBD70679.1]; K6V21_09645 [UBD71639.1]
GH5 (6): K6V21_04415 [UBD70680.1]; K6V21_08120 [UBD71357.1]; K6V21_01965 [UBD70222.1]; K6V21_12465 [UBD72166.1]; K6V21_08115 [UBD71356.1]; K6V21_01970 [UBD70223.1]
GH5+GH43+CBM91 (1): K6V21_05715 [UBD70918.1]
GH8 (2): K6V21_06900 [UBD71136.1]; K6V21_12480 [UBD72272.1]
GH9 (1): K6V21_25105 [UBD69598.1]
GH10+CBM4+CBM4+GH10 (1): K6V21_12565 [UBD67324.1]
GH10+CBM48+CEnc (1): K6V21_01155 [UBD70074.1]
GH10+GH10 (2): K6V21_23045 [UBD69212.1]; K6V21_12455 [UBD72165.1]
GH10+GH43+CBM91 (1): K6V21_12545 [UBD67320.1]
GH13 (6): K6V21_24590 [UBD72392.1]; K6V21_03905 (fragment) [UBD72203.1]; K6V21_13140 [UBD67426.1]; K6V21_19580 [UBD68592.1]; K6V21_19560 [UBD68588.1]; K6V21_24465 (PulA) [UBD69482.1]
GH16 (2): K6V21_00305 [UBD69917.1]; K6V21_12770 [UBD67360.1]
GH18 (5): K6V21_12215 [UBD72268.1]; K6V21_08730 [UBD71470.1]; K6V21_12320 [UBD72140.1]; K6V21_25575 [UBD69686.1]; K6V21_15150 [UBD67788.1]
GH20 (7): K6V21_03460 [UBD70499.1]; K6V21_08705 [UBD71465.1]; K6V21_06680 [UBD71094.1]; K6V21_02565 [UBD70335.1]; K6V21_08700 [UBD71464.1]; K6V21_12735 [UBD67354.1]; K6V21_01055 [UBD72178.1]
GH23 (2): K6V21_23910 [UBD69377.1]; K6V21_13825 [UBD67550.1]
GH23+CBM50 (1): K6V21_10635 [UBD71826.1]
GH25 (1): K6V21_23295 [UBD69262.1]
GH26 (4): K6V21_12515 [UBD67314.1]; K6V21_12500 [UBD67311.1]; K6V21_06975 [UBD71150.1]; K6V21_01930 [UBD70216.1]
GH26+CBM112+GH26 (1): K6V21_01940 [UBD70218.1]
GH27 (2): K6V21_22065 [UBD69038.1]; K6V21_13535 (fragment) [UBD72284.1]
GH28 (16): K6V21_03370 [UBD70483.1]; K6V21_24310 [UBD69452.1]; K6V21_13980 [UBD67580.1]; K6V21_15665 [UBD67874.1]; K6V21_01215 [UBD70086.1]; K6V21_02380 [UBD70298.1]; K6V21_03385 [UBD70486.1]; K6V21_16040 [UBD67940.1]; K6V21_03295 [UBD70471.1]; K6V21_11190 [UBD71927.1]; K6V21_15720 [UBD67882.1]; K6V21_00190 [UBD69894.1]; K6V21_02415 [UBD70305.1]; K6V21_07235 [UBD71196.1]; K6V21_24295 [UBD69449.1]; K6V21_22950 [UBD69196.1]
GH29 (5): K6V21_06845 [UBD71125.1]; K6V21_06885 [UBD71133.1]; K6V21_03450 [UBD70497.1]; K6V21_25645 [UBD69700.1]; K6V21_22800 [UBD69169.1]
GH30 (8): K6V21_05250 [UBD70832.1]; K6V21_05260 [UBD70834.1]; K6V21_06560 [UBD71070.1]; K6V21_05220 [UBD70827.1]; K6V21_04420 [UBD70681.1]; K6V21_02710 [UBD70361.1]; K6V21_23050 [UBD69213.1]; K6V21_04310 [UBD70660.1]
GH31 (7): K6V21_04825 [UBD70756.1]; K6V21_09615 [UBD71633.1]; K6V21_18595 [UBD68416.1]; K6V21_05870 [UBD70943.1]; K6V21_05895 [UBD72222.1]; K6V21_24285 [UBD69447.1]; K6V21_08130 [UBD71359.1]
GH32 (4): K6V21_25000 [UBD69582.1]; K6V21_04740 [UBD70740.1]; K6V21_25020 [UBD69586.1]; K6V21_04735 [UBD70739.1]
GH33 (1): K6V21_03200 [UBD70454.1]
GH35 (1): K6V21_12560 [UBD67323.1]
GH36 (6): K6V21_06690 [UBD71096.1]; K6V21_08810 [UBD71484.1]; K6V21_24280 [UBD69446.1]; K6V21_19225 [UBD68531.1]; K6V21_24920 [UBD69566.1]; K6V21_20485 [UBD68750.1]
GH38 (3): K6V21_02670 [UBD70354.1]; K6V21_05175 [UBD70820.1]; K6V21_08210 [UBD71374.1]
GH42 (1): K6V21_12065 [UBD72092.1]
GH43 (22): K6V21_05845 [UBD70939.1]; K6V21_15725 [UBD67883.1]; K6V21_22895 [UBD69186.1]; K6V21_05745 [UBD70921.1]; K6V21_02715 [UBD70362.1]; K6V21_06225 [UBD71009.1]; K6V21_07725 [UBD72237.1]; K6V21_04800 [UBD70751.1]; K6V21_02740 [UBD70367.1]; K6V21_00265 [UBD69909.1]; K6V21_00220 [UBD69900.1]; K6V21_05905 [UBD70949.1]; K6V21_22870 [UBD69181.1]; K6V21_01775 [UBD70188.1]; K6V21_04865 [UBD70764.1]; K6V21_02745 [UBD70368.1]; K6V21_16025 [UBD67938.1]; K6V21_06255 [UBD71014.1]; K6V21_00185 [UBD69893.1]; K6V21_02460 [UBD70314.1]; K6V21_04805 [UBD70752.1]; K6V21_12540 [UBD67319.1]
GH43+CBM6 (4): K6V21_06215 [UBD71007.1]; K6V21_05875 [UBD70944.1]; K6V21_05890 [UBD70947.1]; K6V21_02470 [UBD70316.1]
GH43+CBM91 (8): K6V21_12505 [UBD67312.1]; K6V21_02475 [UBD70317.1]; K6V21_15595 [UBD67864.1]; K6V21_18525 [UBD68403.1]; K6V21_06850 [UBD71126.1]; K6V21_02050 [UBD70238.1]; K6V21_11175 [UBD71924.1]; K6V21_05880 [UBD70945.1]
GH43+CBM91+CBM6 (1): K6V21_03320 [UBD70474.1]
GH43+CBM91+GH10 (1): K6V21_02045 [UBD70237.1]
GH43+CBMnc (1): K6V21_06855 [UBD71127.1]
GH43+GH16 (1): K6V21_00300 [UBD69916.1]
GH43+GH35+CBM32 (1): K6V21_00145 [UBD69886.1]
GH43+GH43 (2): K6V21_05215 [UBD70826.1]; K6V21_00245 [UBD69905.1]
GH50 (1): K6V21_03525 [UBD70511.1]
GH51 (7): K6V21_00235 [UBD69903.1]; K6V21_06565 [UBD71071.1]; K6V21_22865 [UBD69180.1]; K6V21_00195 [UBD69895.1]; K6V21_22935 [UBD69193.1]; K6V21_04505 (fragment) [UBD70698.1]; K6V21_00230 [UBD69902.1]
GH53 (2): K6V21_24635 [UBD69510.1]; K6V21_24595 [UBD69502.1]
GH57 (1): K6V21_12115 [UBD72102.1]
GH63 (1): K6V21_03755 [UBD70552.1]
GH65 (2): K6V21_18610 [UBD68419.1]; K6V21_24700 [UBD69523.1]
GH66 (1): K6V21_18590 [UBD68415.1]
GH67 (1): K6V21_12530 [UBD67317.1]
GH73 (1): K6V21_16570 [UBD68041.1]
GH73+CBM50+CBM50 (1): K6V21_17815 [UBD68276.1]
GH76 (1): K6V21_05095 [UBD72212.1]
GH78 (3): K6V21_06595 [UBD71077.1]; K6V21_16105 [UBD67952.1]; K6V21_16035 [UBD72310.1]
GH78+GH33 (2): K6V21_11185 [UBD71926.1]; K6V21_16055 [UBD67943.1]
GH88 (8): K6V21_24195 [UBD69431.1]; K6V21_11800 [UBD72045.1]; K6V21_00505 [UBD69956.1]; K6V21_15625 [UBD67868.1]; K6V21_04150 [UBD70628.1]; K6V21_15590 [UBD67863.1]; K6V21_23370 [UBD69277.1]; K6V21_22770 [UBD69164.1]
GH89 (2): K6V21_06045 [UBD70976.1]; K6V21_07220 [UBD71195.1]
GH92 (14): K6V21_08200 [UBD71372.1]; K6V21_08190 [UBD71370.1]; K6V21_12330 [UBD72142.1]; K6V21_12175 [UBD72113.1]; K6V21_01435 [UBD70127.1]; K6V21_07255 [UBD71200.1]; K6V21_12230 [UBD72123.1]; K6V21_01060 [UBD70056.1]; K6V21_08150 [UBD71363.1]; K6V21_12345 [UBD72145.1]; K6V21_12190 [UBD72116.1]; K6V21_09680 [UBD71646.1]; K6V21_07230 [UBD72234.1]; K6V21_02735 [UBD70366.1]
GH95 (7): K6V21_11145 [UBD71918.1]; K6V21_06640 [UBD71086.1]; K6V21_08225 [UBD71377.1]; K6V21_16070 [UBD67946.1]; K6V21_02765 [UBD70372.1]; K6V21_02720 [UBD70363.1]; K6V21_05285 [UBD70838.1]
GH97 (16): K6V21_15645 [UBD67872.1]; K6V21_06600 [UBD71078.1]; K6V21_01770 [UBD70187.1]; K6V21_05165 [UBD70818.1]; K6V21_05860 [UBD70942.1]; K6V21_12225 [UBD72122.1]; K6V21_05885 [UBD70946.1]; K6V21_22055 [UBD69036.1]; K6V21_24290 [UBD69448.1]; K6V21_23350 [UBD69273.1]; K6V21_13525 [UBD67499.1]; K6V21_18600 [UBD68417.1]; K6V21_03900 [UBD70580.1]; K6V21_05840 [UBD70938.1]; K6V21_15600 [UBD67865.1]; K6V21_12795 [UBD67365.1]
GH97+GH43 (1): K6V21_00240 [UBD69904.1]
GH99 (1): K6V21_06605 [UBD71079.1]
GH105 (12): K6V21_04835 [UBD70758.1]; K6V21_00250 [UBD69906.1]; K6V21_24205 [UBD69433.1]; K6V21_22805 [UBD69170.1]; K6V21_23855 [UBD69366.1]; K6V21_11070 [UBD71904.1]; K6V21_12070 [UBD72093.1]; K6V21_04855 [UBD70762.1]; K6V21_16065 [UBD67945.1]; K6V21_02390 [UBD70300.1]; K6V21_24180 [UBD69428.1]; K6V21_12025 [UBD72266.1]
GH106 (2): K6V21_15925 [UBD67920.1]; K6V21_02425 [UBD70307.1]
GH108 (2): K6V21_09125 [UBD71540.1]; K6V21_10790 [UBD71851.1]
GH109 (1): K6V21_22750 [UBD69161.1]
GH115 (5): K6V21_00170 [UBD69890.1]; K6V21_23015 [UBD72378.1]; K6V21_00150 [UBD72169.1]; K6V21_12415 [UBD72157.1]; K6V21_04830 [UBD70757.1]
GH116 (1): K6V21_01460 [UBD70132.1]
GH117 (1): K6V21_04250 [UBD70648.1]
GH125 (1): K6V21_05100 [UBD70807.1]
GH127 (3): K6V21_16095 [UBD67950.1]; K6V21_01755 [UBD70184.1]; K6V21_01780 [UBD70189.1]
GH128 (1): K6V21_00285 [UBD69913.1]
GH130 (5): K6V21_12340 [UBD72144.1]; K6V21_01925 [UBD70215.1]; K6V21_04840 [UBD70759.1]; K6V21_06945 [UBD71145.1]; K6V21_08195 [UBD71371.1]
GH133 (2): K6V21_24560 [UBD69498.1]; K6V21_12105 [UBD72100.1]
GH137+GH2+CBM57+CBM97 (1): K6V21_16115 [UBD67954.1]
GH138 (1): K6V21_16110 [UBD67953.1]
GH139 (1): K6V21_15940 [UBD67922.1]
GH140 (2): K6V21_16060 [UBD67944.1]; K6V21_11125 [UBD71914.1]
GH141 (1): K6V21_16100 [UBD67951.1]
GH143+GH142 (1): K6V21_16030 [UBD67939.1]
GH144 (3): K6V21_07710 [UBD71282.1]; K6V21_03240 [UBD70462.1]; K6V21_07705 [UBD71281.1]
GH146 (3): K6V21_22930 [UBD69192.1]; K6V21_05855 [UBD70941.1]; K6V21_03520 [UBD70510.1]
GH147 (1): K6V21_24655 [UBD69514.1]
GH154 (3): K6V21_00260 [UBD69908.1]; K6V21_00345 [UBD69925.1]; K6V21_01140 [UBD70071.1]
GH157 (1): K6V21_01605 [UBD70155.1]
GH159 (1): K6V21_03530 [UBD70512.1]
GH171 (2): K6V21_03115 [UBD70439.1]; K6V21_03075 [UBD70431.1]
GH173 (2): K6V21_06965 [UBD71149.1]; K6V21_06970 [UBD72230.1]
GH182 (1): K6V21_04795 [UBD70750.1]
GH195 (2): K6V21_09665 [UBD71643.1]; K6V21_02760 [UBD70371.1]
GHnc (1): K6V21_26340 [UBD69824.1]
GT1 (1): K6V21_18640 [UBD68424.1]
GT2 (31): K6V21_07070 [UBD71168.1]; K6V21_25515 [UBD69675.1]; K6V21_14365 [UBD67646.1]; K6V21_11475 (fragment) [UBD71982.1]; K6V21_25495 [UBD69671.1]; K6V21_02825 [UBD70384.1]; K6V21_20865 [UBD68815.1]; K6V21_18205 [UBD72321.1]; K6V21_04040 [UBD70606.1]; K6V21_18165 [UBD68338.1]; K6V21_20890 [UBD68820.1]; K6V21_04045 [UBD70607.1]; K6V21_23145 [UBD69232.1]; K6V21_20620 [UBD68776.1]; K6V21_21615 [UBD68955.1]; K6V21_02195 [UBD70265.1]; K6V21_18225 [UBD68348.1]; K6V21_26515 [UBD69856.1]; K6V21_04030 [UBD70604.1]; K6V21_00060 [UBD69869.1]; K6V21_03095 [UBD70435.1]; K6V21_04015 [UBD70601.1]; K6V21_02130 [UBD70252.1]; K6V21_16235 [UBD67976.1]; K6V21_11470 [UBD71981.1]; K6V21_18215 [UBD68346.1]; K6V21_07100 [UBD71174.1]; K6V21_23450 [UBD72382.1]; K6V21_04050 [UBD70608.1]; K6V21_00950 [UBD70036.1]; K6V21_10540 [UBD71810.1]
GT2+GT4 (1): K6V21_13110 [UBD67422.1]
GT3 (1): K6V21_18050 [UBD68315.1]
GT4 (33): K6V21_18245 [UBD68352.1]; K6V21_21135 [UBD68867.1]; K6V21_21940 [UBD69014.1]; K6V21_19140 [UBD68516.1]; K6V21_25570 [UBD69685.1]; K6V21_04025 [UBD70603.1]; K6V21_16275 [UBD67984.1]; K6V21_19150 [UBD68518.1]; K6V21_12850 [UBD67376.1]; K6V21_07080 [UBD71170.1]; K6V21_25540 [UBD69680.1]; K6V21_04020 [UBD70602.1]; K6V21_25550 [UBD69682.1]; K6V21_18210 [UBD68345.1]; K6V21_18220 [UBD68347.1]; K6V21_19865 [UBD68639.1]; K6V21_12825 [UBD67371.1]; K6V21_21145 [UBD68869.1]; K6V21_02110 [UBD70248.1]; K6V21_07075 [UBD71169.1]; K6V21_00965 [UBD70039.1]; K6V21_19155 (fragment) [UBD68519.1]; K6V21_02125 [UBD70251.1]; K6V21_23130 [UBD69229.1]; K6V21_04010 [UBD70600.1]; K6V21_23105 [UBD69224.1]; K6V21_12110 [UBD72101.1]; K6V21_16260 [UBD67981.1]; K6V21_02120 [UBD70250.1]; K6V21_04005 [UBD70599.1]; K6V21_23150 [UBD69233.1]; K6V21_21950 [UBD69016.1]; K6V21_19905 [UBD68647.1]
GT5 (1): K6V21_12125 (fragment) [UBD72104.1]
GT11 (1): K6V21_18230 [UBD68349.1]
GT14 (1): K6V21_13060 [UBD67413.1]
GT19 (1): K6V21_10690 (LpxB) [UBD71835.1]
GT26 (1): K6V21_11505 [UBD71988.1]
GT28 (1): K6V21_03630 (MurG) [UBD72201.1]
GT30 (1): K6V21_08340 [UBD71398.1]
GT32 (3): K6V21_21955 [UBD69017.1]; K6V21_25530 [UBD69678.1]; K6V21_25510 [UBD69674.1]
GT35 (1): K6V21_18055 [UBD68316.1]
GT51 (4): K6V21_12590 [UBD72273.1]; K6V21_21735 (MtgA) [UBD68976.1]; K6V21_23325 (PbpC) [UBD69268.1]; K6V21_19635 [UBD68599.1]
GT113 (1): K6V21_10125 [UBD71731.1]
GT119 (2): K6V21_09380 (RodA) [UBD71588.1]; K6V21_03625 [UBD70529.1]
GT131 (1): K6V21_20900 [UBD68822.1]
GT133 (1): K6V21_12815 [UBD67369.1]
GTnc (3): K6V21_17945 [UBD68299.1]; K6V21_21580 [UBD68948.1]; K6V21_16255 [UBD67980.1]
PL1 (6): K6V21_11315 [UBD71952.1]; K6V21_23860 [UBD69367.1]; K6V21_16015 [UBD67936.1]; K6V21_23970 [UBD69388.1]; K6V21_15955 [UBD67925.1]; K6V21_02360 [UBD70295.1]
PL6 (1): K6V21_24315 [UBD69453.1]
PL8 (5): K6V21_04265 [UBD70651.1]; K6V21_22815 [UBD69172.1]; K6V21_24175 [UBD69427.1]; K6V21_04235 [UBD70645.1]; K6V21_23335 [UBD69270.1]
PL10 (1): K6V21_10075 (PelA) [UBD71721.1]
PL10+CE8 (1): K6V21_13490 (PelA) [UBD67492.1]
PL11 (1): K6V21_02420 [UBD70306.1]
PL12 (1): K6V21_00510 [UBD69957.1]
PL13 (1): K6V21_00470 [UBD69949.1]
PL15 (1): K6V21_00535 [UBD69962.1]
PL17 (1): K6V21_09675 [UBD71645.1]
PL21 (1): K6V21_03760 [UBD70553.1]
PL27 (1): K6V21_00180 [UBD69892.1]
PL33 (1): K6V21_13575 [UBD67504.1]
PL35 (2): K6V21_11795 [UBD72044.1]; K6V21_23375 [UBD69278.1]
PL37 (1): K6V21_00480 [UBD69951.1]
PL38 (1): K6V21_24185 [UBD69429.1]
PL38+GH88 (1): K6V21_04335 [UBD70665.1]
PL40 (1): K6V21_15795 [UBD67897.1]
PL42 (1): K6V21_00255 [UBD69907.1]
CE4 (2): K6V21_10560 [UBD71814.1]; K6V21_06375 [UBD71036.1]
CE6+CBM48+CEnc (1): K6V21_06240 [UBD72224.1]
CE6+GH95 (1): K6V21_12475 [UBD72167.1]
CE7 (2): K6V21_11090 [UBD71908.1]; K6V21_01975 [UBD70224.1]
CE8 (3): K6V21_11075 [UBD71905.1]; K6V21_11320 [UBD71953.1]; K6V21_03380 [UBD70485.1]
CE9 (1): K6V21_08715 (NagA) [UBD71467.1]
CE11 (1): K6V21_11620 [UBD72010.1]
CE12 (2): K6V21_12075 [UBD72094.1]; K6V21_00175 [UBD69891.1]
CE12+CE12 (1): K6V21_09555 [UBD72249.1]
CE12+CE8 (1): K6V21_11085 [UBD71907.1]
CE15 (2): K6V21_03250 [UBD70463.1]; K6V21_23395 (fragment) [UBD72413.1]
CE19 (1): K6V21_16045 [UBD67941.1]
CE20 (9): K6V21_12420 [UBD72158.1]; K6V21_15935 [UBD72309.1]; K6V21_23355 [UBD69274.1]; K6V21_09600 [UBD71630.1]; K6V21_04780 [UBD70747.1]; K6V21_08160 [UBD71365.1]; K6V21_22110 [UBD69047.1]; K6V21_09670 [UBD71644.1]; K6V21_12555 [UBD67322.1]
CE20+GH105 (1): K6V21_02430 [UBD70308.1]
CEnc (2): K6V21_23805 [UBD69356.1]; K6V21_13480 [UBD72283.1]
CBM13 (1): K6V21_06535 [UBD71066.1]
CBM20+CBM20+GH77 (1): K6V21_00020 [UBD69862.1]
CBM32 (2): K6V21_00310 [UBD69918.1]; K6V21_06555 [UBD71069.1]
CBM35 (2): K6V21_13530 [UBD67500.1]; K6V21_00200 [UBD69896.1]
CBM50 (2): K6V21_00880 [UBD70024.1]; K6V21_18700 [UBD68436.1]
CBM50+CBM50+CBM50 (1): K6V21_20445 [UBD68742.1]
CBM51 (1): K6V21_24225 [UBD69437.1]
CBM51+GH27 (2): K6V21_05900 [UBD70948.1]; K6V21_22075 [UBD69040.1]
CBM62 (2): K6V21_04500 [UBD70697.1]; K6V21_06650 [UBD71088.1]
CBM93+GH33 (1): K6V21_11265 [UBD71942.1]
CBM98+CBM48+GH13 (1): K6V21_24565 [UBD69499.1]
CBMnc (6): K6V21_00655 [UBD72172.1]; K6V21_02245 [UBD70275.1]; K6V21_12705 [UBD67349.1]; K6V21_05320 [UBD70845.1]; K6V21_05750 [UBD70922.1]; K6V21_04510 [UBD70699.1]